Dafachronic acid biosynthesis in Pluvianellus socialis

Class: Steroid hormone biosynthesis. Proteins placed by automatic annotation (unreviewed entries).

Member: cholesterol 7-desaturase (EC 1.14.19.21). Genes: Daf36 (PLUSOC_R05472, A0A7L3CZJ8)
  cholesterol + NADPH + O2 + H(+) = 7-dehydrocholesterol + NADP(+) + 2 H2O [RHEA:45024]
  cholesterol + NADH + O2 + H(+) = 7-dehydrocholesterol + NAD(+) + 2 H2O [RHEA:51644]
